# Cytoskeleton organisation > microfilament network > actin polymerisation > villin actin-crosslinking factor

Organism: Physcomitrium patens
Source: MapMan bin assignment (MapMan store resource 542)

Genes assigned to this bin (3):
- pp3c18_7160v3.1
- pp3c19_16000v3.1
- pp3c22_17160v3.1

Identifier: 20.2.2.5
Parent bin: Cytoskeleton organisation > microfilament network > actin polymerisation
